# Monoterpenoid biosynthesis - Aegilops tauschii (wheat D)
KEGG pathway ats00902
Organism: Aegilops tauschii (wheat D) (Eukaryotes > Plants > Monocots > Grass family)
The steps and any description are KEGG's general ones. This genome's genes are matched to them by orthology.
Class: Metabolism > Metabolism of terpenoids and polyketides

[Reactions]
(-)-Menthone => (+)-Neomenthol. (+)-Neomenthol + NADP+ <=> (-)-Menthone + NADPH + H+ (R02548, EC 1.1.1.208). Catalysed by (+)-neomenthol dehydrogenase: 109776454, 109772280, 109768416, 109768420, 109782698, 109786613, 109785536, 109786747.
Geranyl diphosphate => (+)-Linalool. Geranyl diphosphate + H2O <=> (+)-Linalool + Diphosphate (R07631, EC 4.2.3.25). Catalysed by (3S)-linalool synthase: 109736851, 109765297, 109765288.
